Riboflavin biosynthesis in Paenibacillus herberti

Class: Cofactor biosynthesis. Proteins placed by automatic annotation (unreviewed entries).

Sub-pathway: 2-hydroxy-3-oxobutyl phosphate from D-ribulose 5-phosphate
Step 1 of 1: 3,4-dihydroxy-2-butanone-4-phosphate synthase (EC 4.1.99.12); GTP cyclohydrolase II (EC 3.5.4.25). Genes: ribBA (CGZ75_08585, A0A229P3S3)
  D-ribulose 5-phosphate = (2S)-2-hydroxy-3-oxobutyl phosphate + formate + H(+) [RHEA:18457]
  GTP + 4 H2O = 2,5-diamino-6-hydroxy-4-(5-phosphoribosylamino)-pyrimidine + formate + 2 phosphate + 3 H(+) [RHEA:23704]

Sub-pathway: 5-amino-6-(D-ribitylamino)uracil from GTP
Step 2 of 4: diaminohydroxyphosphoribosylaminopyrimidine deaminase (EC 3.5.4.26); 5-amino-6-(5-phosphoribosylamino)uracil reductase (EC 1.1.1.193). Genes: ribD (CGZ75_08595, A0A229P384)
  2,5-diamino-6-hydroxy-4-(5-phosphoribosylamino)-pyrimidine + H2O + H(+) = 5-amino-6-(5-phospho-D-ribosylamino)uracil + NH4(+) [RHEA:21868]
  5-amino-6-(5-phospho-D-ribitylamino)uracil + NADP(+) = 5-amino-6-(5-phospho-D-ribosylamino)uracil + NADPH + H(+) [RHEA:17845]

Sub-pathway: riboflavin from 2-hydroxy-3-oxobutyl phosphate and 5-amino-6-(D-ribitylamino)uracil
Step 1 of 2: 6,7-dimethyl-8-ribityllumazine synthase (EC 2.5.1.78). Genes: ribH (CGZ75_08580, A0A229P3K9)
  (2S)-2-hydroxy-3-oxobutyl phosphate + 5-amino-6-(D-ribitylamino)uracil = 6,7-dimethyl-8-(1-D-ribityl)lumazine + phosphate + 2 H2O + H(+) [RHEA:26152]
